EMBL GEMs Chitinimonas taiwanensis DSM 18899: Sulfur metabolism
Organism: Chitinimonas taiwanensis DSM 18899
5 reactions and 5 genes.
The model file names no subsystems; reactions are grouped by the subsystem or pathway that their identifiers have in BiGG, VMH, KEGG or MetaCyc, so a group may be only a fragment of its pathway.

reaction | equation | compartment | EC | gene rule | PMID
APSR: Adenosine 5'-phosphosulfate reductase; | Adenosine 5'-phosphosulfate + Reduced thioredoxin -> AMP + 2 H+ + Sulfite + Oxidized thioredoxin | cytosol | 1.8.4.10 | WP_072429693.1 | -
SULRi: Sulfite reductase (NADPH2) | 5 H+ + 3 NADPH + Sulfite -> 3 H2O + Hydrogen sulfide + 3 NADP+ | cytosol | 1.8.1.2 | WP_072427692.1 and WP_072430157.1 | -
FDMOtau: FMNH2 dependent monooxygenase | Reduced FMN + O2 + Taurine -> Aminoacetaldehyde + FMN + H+ + H2O + Sulfite | cytosol | - | WP_072427813.1 | -
ALDD31: Aminoacetaldehyde oxidation | Aminoacetaldehyde + H2O + NAD+ -> Glycine + 2 H+ + NADH | cytosol | - | WP_072428788.1 | -
MSULR: Metanesulfonate reductase  NADPH2 | 3 H2O + 3 NADP+ + Methanethiol <-> 4 H+ + Methanesulfonate + 3 NADPH | cytosol | 1.8.2.2 | - | -